# Vesicle trafficking > target membrane tethering > Golgi membrane tethering factors > GC3/GC4-type golgin

Organism: Arabidopsis thaliana
Source: MapMan bin assignment (Mercator4 X4, Ensembl Plants 39)

Genes assigned to this bin (2):
- GC4 (golgin Putative 4)
- GDAP1 (GRIP-related ARF-binding domain-containing protein 1)

Identifier: 22.7.8.5
Parent bin: Vesicle trafficking > target membrane tethering > Golgi membrane tethering factors
